One subsystem of EMBL GEMs Paludibacterium yongneupense DSM 18731, a genome-scale metabolic model of Paludibacterium yongneupense DSM 18731: 14 reactions and 14 genes.
The model file names no subsystems; reactions are grouped by the subsystem or pathway that their identifiers have in BiGG, VMH, KEGG or MetaCyc, so a group may be only a fragment of its pathway.

1. Glycolaldehyde dehydrogenase, EC 1.2.1.21
   Glycolaldehyde + H2O + NAD+ -> Glycolate + 2 H+ + NADH  (cytosol)

2. 2-amino-4-hydroxy-6-hydroxymethyldihydropteridine diphosphokinase
   ATP + 2 Amino 4 hydroxy 6 hydroxymethyl 7 8 dihydropteridine -> AMP + H+ + 2 Amino 4 hydroxy 6 hydroxymethyl 7 8 dihydropteridine diphosphate  (cytosol)
   Genes: WP_028534830.1

3. Dihydropteroate synthase, EC 2.5.1.15
   4-Aminobenzoate + 2 Amino 4 hydroxy 6 hydroxymethyl 7 8 dihydropteridine diphosphate -> Dihydropteroate + Diphosphate  (cytosol)
   Genes: WP_028537137.1

4. Dihydrofolate reductase
   7,8-Dihydrofolate + NADP+ <-> NADPH + Folate  (cytosol)

5. Folate reductase, EC 1.5.1.3
   NADPH + Folate -> 7,8-Dihydrofolate + NADP+  (cytosol)
   Genes: WP_028537069.1

6. Aminomethyltransferase, EC 2.1.2.10
   5-Formyltetrahydrofolate + H+ -> H2O + 5,10-Methenyltetrahydrofolate  (cytosol)
   Genes: WP_028535803.1

7. Methenyltetrahydrofolate cyclohydrolase, EC 3.5.4.9
   H2O + 5,10-Methenyltetrahydrofolate <-> 10-Formyltetrahydrofolate + H+  (cytosol)
   Genes: WP_028533989.1

8. Formyltetrahydrofolate deformylase, EC 3.5.1.10
   10-Formyltetrahydrofolate + H2O -> Formate + H+ + 5,6,7,8-Tetrahydrofolate  (cytosol)
   Genes: WP_028533990.1 or WP_028536524.1

9. Formate-tetrahydrofolate ligase, EC 6.3.4.3
   ATP + Formate + 5,6,7,8-Tetrahydrofolate -> 10-Formyltetrahydrofolate + ADP + Phosphate  (cytosol)

10. Glycine Cleavage System, EC 2.1.2.10
   Glycine + NAD+ + 5,6,7,8-Tetrahydrofolate -> CO2 + 5,10-Methylenetetrahydrofolate + NADH + Ammonium  (cytosol)
   Genes: (WP_028533889.1 and WP_028533890.1 and WP_028533891.1 and WP_028535450.1) or (WP_028533889.1 and WP_028533890.1 and WP_028533891.1 and WP_028535789.1)

11. Methylenetetrahydrofolate dehydrogenase (NADP), EC 1.5.1.5
   5,10-Methylenetetrahydrofolate + NADP+ <-> 5,10-Methenyltetrahydrofolate + NADPH  (cytosol)
   Genes: WP_028533989.1

12. Tetrahydrofolate aminomethyltransferase, EC 2.1.2.10
   H2O + 5,10-Methenyltetrahydrofolate -> 5-Formyltetrahydrofolate + H+  (cytosol)
   Genes: WP_028536540.1

13. Methylenetetrahydrofolate dehydrogenase  NAD, EC 1.5.1.15
   5,10-Methylenetetrahydrofolate + NAD+ -> 5,10-Methenyltetrahydrofolate + NADH  (cytosol)

14. 5 10 methylenetetrahydrofolatereductase  NADPH, EC 1.5.1.20
   2 H+ + 5,10-Methylenetetrahydrofolate + NADPH -> 5-Methyltetrahydrofolate + NADP+  (cytosol)
   Genes: WP_028537201.1

Subsystem: Folate Metabolism